One subsystem of Gut microbiome atlas model msp_0783, a genome-scale metabolic model of unclassified Clostridiales 4 (metagenomic species pangenome msp_0783): 14 reactions.
The model file names no subsystems; reactions are grouped by the subsystem or pathway that their identifiers have in BiGG, VMH, KEGG or MetaCyc, so a group may be only a fragment of its pathway.

1. ATP:D-ribulose 5-phosphotransferase, EC 2.7.1.16, 2.7.1.47
   ATP + D-Ribulose => ADP + D-Ribulose5-phosphate  (cytosol)

2. D-Altronate hydro-lyase, EC 4.2.1.7
   D-Altronate => H2O + 2-keto-3-deoxygluconate  (cytosol)

3. 2-Dehydro-3-deoxy-D-gluconate:NAD+ 5-oxidoreductase, EC 1.1.1.125, 1.1.1.127
   NADH + H+ + 2,5-Diketo-3-deoxy-D-gluconate => NAD + 2-keto-3-deoxygluconate  (cytosol)

4. ATP:D-xylulose 5-phosphotransferase, EC 2.7.1.17
   ATP + D-Lyxulose => ADP + D-Xylulose5-phosphate  (cytosol)

5. L-ribulose-5-phosphate 4-epimerase, EC 5.1.3.4
   L-ribulose-5-phosphate <=> D-Xylulose5-phosphate  (cytosol)

6. L-Arabitol:NAD+ 1-oxidoreductase, EC 1.1.1.21
   NADH + H+ + L-Arabinose => NAD + L-Lyxitol  (cytosol)

7. L-Arabitol:NADP+ 1-oxidoreductase, EC 1.1.1.21
   NADPH + H+ + L-Arabinose => NADP + L-Lyxitol  (cytosol)

8. ATP:L-rhamnulose 1-phosphotransferase, EC 2.7.1.5
   ATP + L-Lyxulose <=> ADP + L-Xylulose 1-phosphate  (cytosol)

9. D-Galacturonate ketol-isomerase, EC 5.3.1.12
   D-Galacturonate <=> D-Tagaturonate  (cytosol)

10. D-Altronate:NAD+ 3-oxidoreductase, EC 1.1.1.58
   NAD + D-Altronate <=> NADH + H+ + D-Tagaturonate  (cytosol)

11. ATP:L-ribulose 5-phosphotransferase, EC 2.7.1.16
   ATP + L-Ribulose => ADP + L-ribulose-5-phosphate  (cytosol)

12. D-mannonate hydro-lyase, EC 4.2.1.8
   D-Mannonate => H2O + 2-keto-3-deoxygluconate  (cytosol)

13. beta-D-Glucuronoside glucuronosohydrolase, EC 3.2.1.31
   H2O + Glucuronide => Alcohol + Glucuronate  (cytosol)

14. D-Glucuronate ketol-isomerase, EC 5.3.1.12
   Glucuronate <=> D-Fructuronate  (cytosol)

Subsystem: Pentose and glucuronate interconversions